Organism: Oceanococcus atlanticus. Proteins placed by automatic annotation (unreviewed entries).

Member: 6-carboxytetrahydropterin synthase (EC 4.1.2.50). Genes: ATO7_01500 (A0A1Y1SH37), ATO7_01900 (A0A1Y1SHC1)
  7,8-dihydroneopterin 3'-triphosphate + H2O = 6-carboxy-5,6,7,8-tetrahydropterin + triphosphate + acetaldehyde + 2 H(+) [RHEA:27966]
Member: 7-carboxy-7-deazaguanine synthase (EC 4.3.99.3). Genes: queE (ATO7_13273, A0A1Y1SCA1)
  6-carboxy-5,6,7,8-tetrahydropterin + H(+) = 7-carboxy-7-carbaguanine + NH4(+) [RHEA:27974]
Member: 7-cyano-7-deazaguanine synthase (EC 6.3.4.20). Genes: queC (ATO7_13268, A0A1Y1SCA3)
  7-carboxy-7-carbaguanine + NH4(+) + 2 ATP = 7-cyano-7-carbaguanine + 2 AMP + 2 diphosphate + 2 H(+) [RHEA:27982]

Pathway: 7-cyano-7-deazaguanine biosynthesis (purine metabolism) in Oceanococcus atlanticus.
